One subsystem of 53378.3 (emmamglass/ProbioticsAndWomensHealth), a genome-scale metabolic model of Mycobacterium paraffinicum: 15 reactions and 56 genes.
The model file names no subsystems; reactions are grouped by the subsystem or pathway that their identifiers have in BiGG, VMH, KEGG or MetaCyc, so a group may be only a fragment of its pathway.
Identifiers like des:DSOUD_2790 are KEGG genes, often of other species, which seem to stand in for this genome's matching genes.

1. Aminomethyltransferase, EC 1.4.4.2, 1.8.1.4, 2.1.2.10
   Glycine + Tetrahydrofolate + NAD <-> 5-10-Methylenetetrahydrofolate + NADH + CO2 + NH3  (cytosol)
   Genes: des:DSOUD_2790 or mit:OCO_27160 or mmal:CKJ54_12340 or dcb:C3Y92_06225 or msa:Mycsm_03597 or cox:E0W60_31765 or mhad:B586_10115 or mdx:BTO20_29355 or mmas:MYMAC_006077 or mkn:MKAN_18225 or cap:CLDAP_39200 or abae:CL176_03720 or mcb:Mycch_2752

2. (R)-3-Hydroxybutanoyl-CoA:NADP+ oxidoreductase, EC 1.1.1.36
   (R)-3-Hydroxybutanoyl-CoA + NADP <-> NADPH + H+ + Acetoacetyl-CoA  (cytosol)
   Genes: rhd:R2APBS1_2658

3. (3R)-3-Hydroxybutanoyl-CoA hydro-lyase, EC 4.2.1.55
   (R)-3-Hydroxybutanoyl-CoA <-> H2O + Crotonyl-CoA  (cytosol)
   Genes: rrz:CS378_10815 or dwd:DSCW_55620 or buz:AYM40_05775 or mxa:MXAN_3019 or gom:D7316_03230 or ibu:IB211_00613 or rbm:TEF_02605 or fpla:A4U99_15190 or hoe:IMCC20628_00104

4. Phosphoglycolate Phosphatase, Glyoxysomal, EC 3.1.3.18
   2-Phosphoglycolate + H2O -> Phosphate + Glycolate  (cytosol)
   Genes: mav:MAV_2207 or cgy:CGLY_10085

5. (S)-2-Hydroxy-Acid Oxidase, EC 1.1.3.15
   Glycolate + O2 -> H2O2 + Glyoxalate  (cytosol)
   Genes: mpa:MAP_2517 or mll:B1R94_23770 or mchi:AN480_11090

6. ICL, EC 4.1.3.1
   D-threo-Isocitric acid <-> Succinate + Glyoxalate  (cytosol)
   Genes: mfj:MFLOJ_27860 or mpa:MAP_1643

7. Oxalate Decarboxylase, EC 4.1.1.2
   Oxalate + H+ -> CO2 + Formate  (cytosol)
   Genes: rpt:Rpal_1526 or srt:Srot_2024

8. Nad+ Oxidoreductase, EC 1.17.1.9, 1.2.1.2
   NAD + Formate -> NADH + CO2  (cytosol)
   Genes: mshg:MSG_00145 or bih:BIP78_0424 or mva:Mvan_4442 or msm:MSMEG_3521 or mshg:MSG_00144 or bstg:WT74_27250 or mvq:MYVA_4223 or mpa:MAP_0369 or rjg:CCGE525_19605

9. Oxalate:CoA ligase (AMP-forming), EC 6.2.1.8
   ATP + CoA + Oxalate -> PPi + AMP + H+ + Oxalyl-CoA  (cytosol)
   Genes: shy:SHJG_1066

10. Oxalyl-Coa Carboxy-Lyase (Formyl-Coa-Forming), EC 4.1.1.8
   Oxalyl-CoA + H+ -> Formyl-CoA + CO2  (cytosol)
   Genes: mmal:CKJ54_23965

11. CAT, EC 1.11.1.21, 1.11.1.6
   2 H2O2 -> 2 H2O + O2  (cytosol)
   Genes: mshg:MSG_04711 or mthn:4412656_04451 or sen:SACE_3861 or mavi:RC58_10495 or myo:OEM_33740 or rsa:RSal33209_0845

12. (2S)-ethylmalonyl-CoA epimerase, EC 5.1.99.1
   Ethylmalonyl-CoA <-> (2R)-ethylmalonyl-CoA  (cytosol)
   Genes: mich:FJK98_26770 or mir:OCQ_17490 or mpa:MAP_2437 or sfla:SPHFLASMR4Y_00818 or saq:Sare_3993

13. rxn03440, EC 4.2.1.148
   L-erythro-3-Methylmalyl-CoA <-> H2O + Mesaconyl-CoA  (cytosol)
   Genes: cyy:CPC19_06535

14. (R)-Glycerate:NADP+ oxidoreductase, EC 1.1.1.60
   NADP + Glycerate <-> Tartronate semialdehyde + NADPH + H+  (cytosol)
   Genes: sti:Sthe_3355

15. 2-Hydroxy-3-Oxopropionate Reductase, EC 1.1.1.60
   NAD + Glycerate <-> NADH + H+ + Tartronate semialdehyde  (cytosol)
   Genes: sti:Sthe_3355

Subsystem: Glyoxylate and dicarboxylate metabolism